Pathway: beta-Alanine metabolism - Boseongicola sp. MH-Pat-all_autometa_1-3
KEGG pathway bosg00410
Organism: Boseongicola sp. MH-Pat-all_autometa_1-3 (Prokaryotes > Bacteria > Alphaproteobacteria > Boseongicola)
Derived from the reference map by orthology, which does not show that the pathway is active here.
Only part of this genome's gene assignments is listed here.
Class: Metabolism > Metabolism of other amino acids

Reactions:
* 3-Oxopropanoate => Acetyl-CoA. 3-Oxopropanoate + CoA + NAD+ <=> Acetyl-CoA + CO2 + NADH + H+ (R00705, EC 1.2.1.18, 1.2.1.27). Catalysed by malonate-semialdehyde dehydrogenase (acetylating) / methylmalonate-semialdehyde dehydrogenase: mmsA (GKR98_05760).
* 3-Oxopropanoate => Acetyl-CoA. 3-Oxopropanoate + CoA + NADP+ <=> Acetyl-CoA + CO2 + NADPH + H+ (R00706, EC 1.2.1.18). Catalysed by malonate-semialdehyde dehydrogenase (acetylating) / methylmalonate-semialdehyde dehydrogenase: mmsA.
* 5,6-Dihydrouracil <=> Uracil. 5,6-Dihydrouracil + NAD+ <=> Uracil + NADH + H+ (R00977, EC 1.3.1.1). Catalysed by dihydropyrimidine dehydrogenase (NAD+) subunit PreA: preA (GKR98_08100).
* 5,6-Dihydrouracil <=> 3-Ureidopropionate. 5,6-Dihydrouracil + H2O <=> 3-Ureidopropionate (R02269, EC 3.5.2.2). Catalysed by dihydropyrimidinase: hydA (GKR98_00850), hydA (GKR98_08075).

Modules complete in this genome:
* Pyrimidine degradation, uracil => beta-alanine, thymine => 3-aminoisobutanoate (M00046)
